XMP biosynthesis via de novo pathway in Volvox carteri f. nagariensis

Class: Purine metabolism. Proteins placed by automatic annotation (unreviewed entries).

Sub-pathway: XMP from IMP
Step 1 of 1: IMP dehydrogenase (EC 1.1.1.205). Genes: VOLCADRAFT_55531 (D8TH61)
  IMP + NAD(+) + H2O = XMP + NADH + H(+) [RHEA:11708]
